MapMan bin: Phytohormone action > salicylic acid > perception and signal transduction > receptor protein (NPR1)
Species: Allium sativum
Database: MapMan bin assignment (PLAZA 5.0)
Identifier: 11.8.2.2
Parent bin: Phytohormone action > salicylic acid > perception and signal transduction

Genes assigned to this bin (1):
- Asa4G05272
